Fructose and mannose metabolism - Flagellimonas maritima
KEGG pathway spon00051
Organism: Flagellimonas maritima (Prokaryotes > Bacteria > Bacteroidota > Flagellimonas)
The steps and any description are KEGG's general ones. This genome's genes are matched to them by orthology.
Class: Metabolism > Carbohydrate metabolism

[GDP-Man biosynthesis, Fru-6P => GDP-Man (module M01000, complete in this genome)]
Step 1: D-Fructose 6-phosphate <=> D-Mannose 6-phosphate. D-Mannose 6-phosphate <=> D-Fructose 6-phosphate (R00772, EC 5.3.1.8). Catalysed by mannose-6-phosphate isomerase: manA (HME9304_02499).
Step 2: D-Mannose 6-phosphate <=> D-Mannose 1-phosphate (R01818, EC 5.4.2.8). Catalysed by phosphomannomutase: manB (HME9304_03247).
Step 3: D-Mannose 1-phosphate => GDP-mannose. GTP + D-Mannose 1-phosphate <=> Diphosphate + GDP-mannose (R00885, EC 2.7.7.13). Catalysed by mannose-1-phosphate guanylyltransferase: manC (HME9304_00857).

[Further reactions]
  D-Fructose => D-Fructose 6-phosphate. ATP + D-Fructose <=> ADP + D-Fructose 6-phosphate (R00760, EC 2.7.1.4). Catalysed by fructokinase: scrK (HME9304_00215), HME9304_01318.
  D-Fructose 6-phosphate => D-Fructose 1,6-bisphosphate. ATP + D-Fructose 6-phosphate <=> ADP + D-Fructose 1,6-bisphosphate (R00756, EC 2.7.1.11). Catalysed by 6-phosphofructokinase 1: pfkA (HME9304_02053), HME9304_02797.
  D-Fructose 1,6-bisphosphate => D-Fructose 6-phosphate. D-Fructose 1,6-bisphosphate + H2O <=> D-Fructose 6-phosphate + Orthophosphate (R00762, EC 3.1.3.11). Catalysed by fructose-1,6-bisphosphatase I: HME9304_01892.
  D-Fructose 1,6-bisphosphate <=> D-Glyceraldehyde 3-phosphate. D-Fructose 1,6-bisphosphate <=> Glycerone phosphate + D-Glyceraldehyde 3-phosphate (R01068, EC 4.1.2.13). Catalysed by fructose-bisphosphate aldolase, class II: fbaA (HME9304_02338).
  D-Glyceraldehyde 3-phosphate <=> Glycerone phosphate (R01015, EC 5.3.1.1). Catalysed by triosephosphate isomerase (TIM): tpiA (HME9304_00529).
  D-Fructose 1-phosphate <=> Glycerone phosphate + D-Glyceraldehyde (R02568, EC 4.1.2.13). Catalysed by fructose-bisphosphate aldolase, class II: fbaA.
  Fructan => D-Fructose. Fructan(n+1) + H2O <=> D-Fructose + Fructan(n) (R00879, EC 3.2.1.80). Catalysed by fructan beta-fructosidase: fruA (HME9304_01015).
  L-Rhamnose <=> L-Rhamnulose (R02437, EC 5.3.1.14). Catalysed by L-rhamnose isomerase / sugar isomerase: rhaA (HME9304_00210), HME9304_00701.
  alpha-D-Glucose <=> D-Fructose (R00878, EC 5.3.1.5). Catalysed by xylose isomerase: xylA (HME9304_00648).
  D-Allose 6-phosphate <=> D-Allulose 6-phosphate (R09030, EC 5.3.1.6). Catalysed by ribose 5-phosphate isomerase B: rpiB (HME9304_01501).

[Modules complete in this genome]
  GDP-Man biosynthesis, Fru-6P => GDP-Man (M01000)
